Pathway: Cornified envelope formation - Fulvitalea axinellae
KEGG pathway fax04382
Organism: Fulvitalea axinellae (Prokaryotes > Bacteria > Bacteroidota > Fulvitalea)
Genes are placed on KEGG's reference pathway by orthology. The organism may not use every step.
Class: Organismal Systems > Development and regeneration

Genes:
FUAX_07270: glycosyl hydrolase [K01201; EC 3.2.1.45]
hutH (FUAX_44280): histidine ammonia-lyase [K01745; EC 4.3.1.3]
FUAX_26550: short-chain dehydrogenase/reductase [K04708; EC 1.1.1.102]
